Pathway: Polyketide sugar unit biosynthesis - Verminephrobacter eiseniae
KEGG pathway vei00523
Organism: Verminephrobacter eiseniae (Prokaryotes > Bacteria > Betaproteobacteria > Verminephrobacter)
Derived from the reference map by orthology, which does not show that the pathway is active here.
Class: Metabolism > Metabolism of terpenoids and polyketides

## dTDP-L-Rha biosynthesis, Glc-1P => dTDP-L-Rha (module M00793, complete in this genome)
1) D-Glucose 1-phosphate => dTDP-glucose. dTTP + D-Glucose 1-phosphate <=> Diphosphate + dTDP-glucose (R02328, EC 2.7.7.24). Catalysed by glucose-1-phosphate thymidylyltransferase: Veis_0696.
2) dTDP-glucose => dTDP-4-oxo-6-deoxy-D-glucose. dTDP-glucose <=> dTDP-4-oxo-6-deoxy-D-glucose + H2O (R06513, EC 4.2.1.46). Catalysed by dTDP-glucose 4,6-dehydratase: Veis_0698.
3) dTDP-4-oxo-6-deoxy-D-glucose <=> dTDP-4-dehydro-beta-L-rhamnose (R06514, EC 5.1.3.13). Catalysed by dTDP-4-dehydrorhamnose 3,5-epimerase: Veis_0695, Veis_4418.
4) dTDP-4-dehydro-beta-L-rhamnose => dTDP-L-rhamnose. dTDP-L-rhamnose + NADP+ <=> dTDP-4-dehydro-beta-L-rhamnose + NADPH + H+ (R02777, EC 1.1.1.133). Catalysed by dTDP-4-dehydrorhamnose reductase: Veis_0697.

## Modules complete in this genome
- dTDP-L-Rha biosynthesis, Glc-1P => dTDP-L-Rha (M00793)
